L-arginine biosynthesis in Bifidobacterium aquikefiri

Class: Amino-acid biosynthesis. Proteins placed by automatic annotation (unreviewed entries).

Sub-pathway: N(2)-acetyl-L-ornithine from L-glutamate
Step 1 of 4: amino-acid N-acetyltransferase (EC 2.3.1.1); glutamate N-acetyltransferase (EC 2.3.1.35). Genes: argJ (BAQU_1613, A0A261G1Y6)
  L-glutamate + acetyl-CoA = N-acetyl-L-glutamate + CoA + H(+) [RHEA:24292]
  N(2)-acetyl-L-ornithine + L-glutamate = N-acetyl-L-glutamate + L-ornithine [RHEA:15349]
Step 2 of 4: acetylglutamate kinase (EC 2.7.2.8). Genes: argB (BAQU_1612, A0A261G1W3)
  N-acetyl-L-glutamate + ATP = N-acetyl-L-glutamyl 5-phosphate + ADP [RHEA:14629]
Step 3 of 4: N-acetyl-gamma-glutamyl-phosphate reductase (EC 1.2.1.38). Genes: argC (BAQU_1614, A0A261G1W9)
  N-acetyl-L-glutamate 5-semialdehyde + phosphate + NADP(+) = N-acetyl-L-glutamyl 5-phosphate + NADPH + H(+) [RHEA:21588]
Step 4 of 4: acetylornithine transaminase (EC 2.6.1.11). Genes: argD (BAQU_1611, A0A261G222)
  N(2)-acetyl-L-ornithine + 2-oxoglutarate = N-acetyl-L-glutamate 5-semialdehyde + L-glutamate [RHEA:18049]

Sub-pathway: carbamoyl phosphate from bicarbonate
Step 1 of 1: carbamoyl-phosphate synthase (glutamine-hydrolyzing) (EC 6.3.5.5). Genes: carA (BAQU_1151, A0A261G6M7)
  hydrogencarbonate + L-glutamine + 2 ATP + H2O = carbamoyl phosphate + L-glutamate + 2 ADP + phosphate + 2 H(+) [RHEA:18633]
  L-glutamine + H2O = L-glutamate + NH4(+) [RHEA:15889]
Step 1 of 1: carbamoyl-phosphate synthase (glutamine-hydrolyzing) (EC 6.3.5.5); carbamoyl-phosphate synthase (ammonia) (EC 6.3.4.16). Genes: carB (BAQU_1150, A0A261G6N7)
  hydrogencarbonate + L-glutamine + 2 ATP + H2O = carbamoyl phosphate + L-glutamate + 2 ADP + phosphate + 2 H(+) [RHEA:18633]
  hydrogencarbonate + NH4(+) + 2 ATP = carbamoyl phosphate + 2 ADP + phosphate + 2 H(+) [RHEA:18029]

Sub-pathway: L-arginine from L-ornithine and carbamoyl phosphate
Step 2 of 3: argininosuccinate synthase (EC 6.3.4.5). Genes: argG (BAQU_1608, A0A261G2F7)
  L-citrulline + L-aspartate + ATP = 2-(N(omega)-L-arginino)succinate + AMP + diphosphate + H(+) [RHEA:10932]
Step 3 of 3: argininosuccinate lyase (EC 4.3.2.1). Genes: argH (BAQU_1607, A0A261G1V6)
  2-(N(omega)-L-arginino)succinate = fumarate + L-arginine [RHEA:24020]

Not placed at a step:
Other members. Genes: argR (BAQU_1609, A0A261G332)
